L-leucine biosynthesis in Massilia horti

Class: Amino-acid biosynthesis. Proteins placed by automatic annotation (unreviewed entries).

Sub-pathway: L-leucine from 3-methyl-2-oxobutanoate
Step 1 of 4: 2-isopropylmalate synthase (EC 2.3.3.13). Genes: leuA (E4O92_12920, A0A4Y9T282), leuA (E4O92_08045, A0A4Y9T669)
  3-methyl-2-oxobutanoate + acetyl-CoA + H2O = (2S)-2-isopropylmalate + CoA + H(+) [RHEA:21524]
Step 2 of 4: 3-isopropylmalate dehydratase (EC 4.2.1.33). Genes: leuD (E4O92_11820, A0A4Y9SZN4), leuC (E4O92_11830, A0A4Y9T1Z0)
  (2R,3S)-3-isopropylmalate = (2S)-2-isopropylmalate [RHEA:32287]
Step 3 of 4: 3-isopropylmalate dehydrogenase (EC 1.1.1.85). Genes: leuB (E4O92_11815, A0A4Y9T324)
  (2R,3S)-3-isopropylmalate + NAD(+) = 4-methyl-2-oxopentanoate + CO2 + NADH [RHEA:32271]
